TCA cycle, glyoxylate bypass in Rhodanobacter denitrificans 2APBS1

Genome GCF_000230695.2 (Gammaproteobacteria); 2 of 2 orthologous groups present.

- AceA, Isocitrate lyase (COG2224; EC 4.1.3.1): R2APBS1_RS17500 (WP_015448936.1, 431 aa)
- AceB, Malate synthase (COG2225; EC 2.3.3.9): R2APBS1_RS17495 (WP_015448935.1, 542 aa)
